Unfolded Protein Response (UPR)

Organism: Drosophila melanogaster
Source: Reactome R-DME-381119; GO: endoplasmic reticulum unfolded protein response (GO:0030968)

Inferred computationally, by protein orthology, from the curated human pathway; names of forms and residue numbers follow that pathway's proteins.

Evidence (PubMed): 18048764, 18038217, 15952902, 16365312, 27067637, 18436705

Parent pathway: Cellular responses to stress
Sub-pathways:
- ATF6 (ATF6-alpha) activates chaperones
- PERK regulates gene expression
- IRE1alpha activates chaperones
- ATF6B (ATF6-beta) activates chaperones

Members (sub-pathways included) (8): Atf6, Ire1, PEK, S1P, S2P, eIF2alpha, eIF2beta, eIF2gamma